Pathway: Ascorbate and aldarate metabolism - Mycolicibacterium insubricum
KEGG pathway mij00053
Organism: Mycolicibacterium insubricum (Prokaryotes > Bacteria > Actinomycetota > Mycolicibacterium)
Genes are placed on KEGG's reference pathway by orthology. The organism may not use every step.
Class: Metabolism > Carbohydrate metabolism

[Reactions]
  UDP-glucose => UDP-glucuronate. UDP-glucose + H2O + 2 NAD+ <=> UDP-glucuronate + 2 NADH + 2 H+ (R00286, EC 1.1.1.22). Catalysed by UDPglucose 6-dehydrogenase: udgA (MINS_09250).
  D-Glucuronolactone <=> D-Glucarate. D-Glucuronolactone + NAD+ + 2 H2O <=> D-Glucarate + NADH + H+ (R02957, EC 1.2.1.3). Catalysed by aldehyde dehydrogenase (NAD+): MINS_07460, MINS_08420, MINS_17570, MINS_18110, aldA_1 (MINS_19460), MINS_27130, aldA_2 (MINS_28740), MINS_35560, MINS_35620, MINS_42100, MINS_42520.
  2,5-Dioxopentanoate <=> 2-Oxoglutarate. 2,5-Dioxopentanoate + NADP+ + H2O <=> 2-Oxoglutarate + NADPH + H+ (R00264, EC 1.2.1.3). Catalysed by aldehyde dehydrogenase (NAD+): MINS_07460, MINS_08420, MINS_17570, MINS_18110, aldA_1, MINS_27130, aldA_2, MINS_35560, MINS_35620, MINS_42100, MINS_42520.
